Taurine and hypotaurine metabolism - Paracoccus zhejiangensis
KEGG pathway pzh00430
Organism: Paracoccus zhejiangensis (Prokaryotes > Bacteria > Alphaproteobacteria > Paracoccus)
The steps and any description are KEGG's general ones. This genome's genes are matched to them by orthology.
Class: Metabolism > Metabolism of other amino acids

## Phosphate acetyltransferase-acetate kinase pathway, acetyl-CoA => acetate (module M00579, complete in this genome)
(1) Acetyl-CoA <=> Acetyl phosphate. Acetyl-CoA + Orthophosphate <=> CoA + Acetyl phosphate (R00230, EC 2.3.1.8). Catalysed by phosphate acetyltransferase: pta (CX676_08715).
(2) Acetyl phosphate <=> Acetate. ATP + Acetate <=> ADP + Acetyl phosphate (R00315, EC 2.7.2.1). Catalysed by acetate kinase: CX676_16375.

## Further reactions
  Sulfoacetaldehyde => Acetyl phosphate + Sulfite. Sulfoacetaldehyde + Orthophosphate <=> Acetyl phosphate + Sulfite (R05651, EC 2.3.3.15). Catalysed by sulfoacetaldehyde acetyltransferase: xsc (CX676_08705).
  Taurine => Sulfoacetaldehyde. Taurine + H2O + 2 Ferricytochrome c <=> Sulfoacetaldehyde + Ammonia + 2 Ferrocytochrome c + 2 H+ (R01685, EC 1.4.2.-). Catalysed by taurine dehydrogenase small subunit: CX676_08695; taurine dehydrogenase large subunit: CX676_08700.
  Taurine => 5-L-Glutamyl-taurine. (5-L-Glutamyl)-peptide + Taurine <=> Peptide + 5-L-Glutamyl-taurine (R01687, EC 2.3.2.2). Catalysed by gamma-glutamyltranspeptidase / glutathione hydrolase: CX676_12035, CX676_20365.
  L-Alanine <=> Pyruvate. L-Alanine + NAD+ + H2O <=> Pyruvate + Ammonia + NADH + H+ (R00396, EC 1.4.1.1). Catalysed by alanine dehydrogenase: ald (CX676_17435).

## Modules complete in this genome
  Phosphate acetyltransferase-acetate kinase pathway, acetyl-CoA => acetate (M00579)
